Molybdopterin biosynthesis in Salibacterium halotolerans

Class: Cofactor biosynthesis. Proteins placed by automatic annotation (unreviewed entries).

Member: molybdopterin molybdotransferase (EC 2.10.1.1). Genes: SAMN05518683_101274 (A0A1I5LLX4)
  adenylyl-molybdopterin + molybdate = Mo-molybdopterin + AMP + H(+) [RHEA:35047]
Member: GTP 3',8-cyclase (EC 4.1.99.22). Genes: moaA (SAMN05518683_101276, A0A1I5LM46)
  GTP + AH2 + S-adenosyl-L-methionine = (8S)-3',8-cyclo-7,8-dihydroguanosine 5'-triphosphate + 5'-deoxyadenosine + L-methionine + A + H(+) [RHEA:49576]
Member: cyclic pyranopterin monophosphate synthase (EC 4.6.1.17). Genes: moaC (SAMN05518683_11195, A0A1I5TU70)
  (8S)-3',8-cyclo-7,8-dihydroguanosine 5'-triphosphate = cyclic pyranopterin phosphate + diphosphate [RHEA:49580]
Other members. Genes: SAMN05518683_101271 (A0A1I5LKJ0), SAMN05518683_11931 (A0A1I5W7W4)
